CTP biosynthesis via salvage pathway in Acaromyces ingoldii

Class: Pyrimidine metabolism. Proteins placed by automatic annotation (unreviewed entries).

Sub-pathway: CTP from cytidine
Step 1 of 3: uridine/cytidine kinase (EC 2.7.1.48). Genes: FA10DRAFT_265103 (A0A316YQZ7)
  uridine + ATP = UMP + ADP + H(+) [RHEA:16825]
  cytidine + ATP = CMP + ADP + H(+) [RHEA:24674]
